# Butanoate metabolism - Moraxella canis
KEGG pathway mcah00650
Organism: Moraxella canis (Prokaryotes > Bacteria > other Gammaproteobacteria > Moraxella)
Projected from a reference pathway through KEGG orthologs, so not all of it need apply to this organism.
Only part of this genome's gene assignments is listed here.
Class: Metabolism > Carbohydrate metabolism

GABA (gamma-Aminobutyrate) shunt (module M00027, partly present)
1. L-Glutamate => 4-Aminobutanoate. Reaction R00261.
2. 4-Aminobutanoate <=> Succinate semialdehyde. 4-Aminobutanoate + 2-Oxoglutarate <=> Succinate semialdehyde + L-Glutamate (R01648, EC 2.6.1.19). Catalysed by 4-aminobutyrate aminotransferase / (S)-3-amino-2-methylpropionate transaminase / 5-aminovalerate transaminase: gabT (U0021_09350).
3. Succinate semialdehyde => Succinate. Succinate semialdehyde + NAD+ + H2O <=> Succinate + NADH + H+ (R00713, EC 1.2.1.16). Catalysed by succinate-semialdehyde dehydrogenase / glutarate-semialdehyde dehydrogenase: U0021_03550. Alternatively: Succinate semialdehyde + NADP+ + H2O <=> Succinate + NADPH + H+ (R00714, EC 1.2.1.16, 1.2.1.79). Catalysed by succinate-semialdehyde dehydrogenase / glutarate-semialdehyde dehydrogenase: U0021_03550.

Further reactions
* Acetyl-CoA <=> Acetoacetyl-CoA. 2 Acetyl-CoA <=> CoA + Acetoacetyl-CoA (R00238, EC 2.3.1.9). Catalysed by acetyl-CoA C-acetyltransferase: U0021_07380, U0021_08815.
* Succinate <=> Fumarate. Quinone + Succinate <=> Hydroquinone + Fumarate (R02164, EC 1.3.5.1). Catalysed by succinate dehydrogenase flavoprotein subunit: sdhA (U0021_05315); succinate dehydrogenase cytochrome b subunit: sdhC (U0021_05305); succinate dehydrogenase membrane anchor subunit: sdhD (U0021_05310).
* Pyruvate => (S)-2-Acetolactate. (S)-2-Acetolactate + CO2 <=> 2 Pyruvate (R00226, EC 2.2.1.6). Catalysed by acetolactate synthase I/II/III large subunit: U0021_03150; acetolactate synthase I/III small subunit: ilvN (U0021_03145).
* (R)-Acetoin <=> (R,R)-Butane-2,3-diol. (R,R)-Butane-2,3-diol + NAD+ <=> (R)-Acetoin + NADH + H+ (R02946, EC 1.1.1.4). Catalysed by meso-butanediol dehydrogenase / (S,S)-butanediol dehydrogenase / diacetyl reductase: U0021_01260.
* Diacetyl => (R)-Acetoin. (R)-Acetoin + NAD+ <=> Diacetyl + NADH + H+ (R02855, EC 1.1.1.303). Catalysed by meso-butanediol dehydrogenase / (S,S)-butanediol dehydrogenase / diacetyl reductase: U0021_01260.
* Diacetyl => (S)-Acetoin. Diacetyl + NADH + H+ <=> (S)-Acetoin + NAD+ (R09078, EC 1.1.1.304). Catalysed by meso-butanediol dehydrogenase / (S,S)-butanediol dehydrogenase / diacetyl reductase: U0021_01260.
* (S)-Acetoin <=> (S,S)-Butane-2,3-diol. (S,S)-Butane-2,3-diol + NAD+ <=> (S)-Acetoin + NADH + H+ (R03707, EC 1.1.1.76). Catalysed by meso-butanediol dehydrogenase / (S,S)-butanediol dehydrogenase / diacetyl reductase: U0021_01260.
* Crotonoyl-CoA <=> (S)-3-Hydroxybutanoyl-CoA. (S)-3-Hydroxybutanoyl-CoA <=> Crotonoyl-CoA + H2O (R03026, EC 4.2.1.17). Catalysed by 3-hydroxyacyl-CoA dehydrogenase / enoyl-CoA hydratase / 3-hydroxybutyryl-CoA epimerase / enoyl-CoA isomerase: fadB (U0021_05395).
* (S)-3-Hydroxybutanoyl-CoA <=> Acetoacetyl-CoA. (S)-3-Hydroxybutanoyl-CoA + NAD+ <=> Acetoacetyl-CoA + NADH + H+ (R01975, EC 1.1.1.35). Catalysed by 3-hydroxyacyl-CoA dehydrogenase / enoyl-CoA hydratase / 3-hydroxybutyryl-CoA epimerase / enoyl-CoA isomerase: fadB.
* (S)-3-Hydroxybutanoyl-CoA <=> (R)-3-Hydroxybutanoyl-CoA (R03276, EC 5.1.2.3). Catalysed by 3-hydroxyacyl-CoA dehydrogenase / enoyl-CoA hydratase / 3-hydroxybutyryl-CoA epimerase / enoyl-CoA isomerase: fadB.
* meso-2,3-Butanediol <=> (R)-Acetoin. meso-2,3-Butanediol + NAD+ <=> (R)-Acetoin + NADH + H+ (R10505, EC 1.1.1.-). Catalysed by meso-butanediol dehydrogenase / (S,S)-butanediol dehydrogenase / diacetyl reductase: U0021_01260.
